Organism: Paenibacillus tyrphae. Proteins placed by automatic annotation (unreviewed entries).

Sub-pathway: menaquinol from 1,4-dihydroxy-2-naphthoate
Step 2 of 2: demethylmenaquinone methyltransferase (EC 2.1.1.163). Genes: menG (ET33_36555, A0A081P5X3)
  a 2-demethylmenaquinol + S-adenosyl-L-methionine = a menaquinol + S-adenosyl-L-homocysteine + H(+) [RHEA:42640]

Not placed at a step:
Member: futalosine hydrolase (EC 3.2.2.26). Genes: mqnB (ET33_06835, A0A081P261)
  futalosine + H2O = dehypoxanthine futalosine + hypoxanthine [RHEA:25904]
Member: aminodeoxyfutalosine synthase (EC 2.5.1.120). Genes: mqnE (ET33_32830, A0A081P7F5)
  3-[(1-carboxyvinyl)-oxy]benzoate + S-adenosyl-L-methionine + H2O = 6-amino-6-deoxyfutalosine + hydrogencarbonate + L-methionine + H(+) [RHEA:33075]
Member: cyclic dehypoxanthinyl futalosine synthase (EC 1.21.98.1). Genes: mqnC (ET33_19070, A0A081NX46)
  dehypoxanthine futalosine + S-adenosyl-L-methionine = cyclic dehypoxanthinylfutalosinate + 5'-deoxyadenosine + L-methionine + H(+) [RHEA:33083]
Member: 5,8-dihydroxy-2-naphthoate synthase (EC 4.1.99.29). Genes: mqnD (ET33_06830, A0A081P260)
  cyclic dehypoxanthinylfutalosinate = 1,4-dihydroxy-6-naphthoate + dihydroxyacetone [RHEA:33087]
Member: chorismate dehydratase (EC 4.2.1.151). Genes: mqnA (ET33_36540, A0A081P5X0)
  chorismate = 3-[(1-carboxyvinyl)-oxy]benzoate + H2O [RHEA:40051]
Other members. Genes: ET33_30735 (A0A081NTQ3)

Pathway: menaquinone biosynthesis (quinol/quinone metabolism) in Paenibacillus tyrphae.
